Organism: Rattus norvegicus (translated from human by orthology)

Regulation collected from pathway and interaction resources:
1. Atr acts on [this gene product] [SPIKE; PMID 18077418]
2. Signalling regulators without a cited paper, each acts on [this gene product]: Aurkb [HPRD, PhosphoSite, iPTMnet]
3. A0A0G2JSI8 regulates transcription of [this gene product] [HTRIdb; PMID 20610535]
4. Binding partners, no direction known: Dlst [HPRD, SPIKE; PMID 16169070, 17145710]

Target: Ccdc86
Identifier: Q5XIB5
Protein name: Coiled-coil domain-containing protein 86